MapMan bin: Protein modification > glycosylation > N-linked glycosylation > DPMS dolichol-phosphate-mannose synthase complex > catalytic component DPMS1
Species: Manihot esculenta
Database: MapMan bin assignment (MapMan store resource 540)
Identifier: 18.1.1.2.1
Parent bin: Protein modification > glycosylation > N-linked glycosylation > DPMS dolichol-phosphate-mannose synthase complex

Genes assigned to this bin (1):
- LOC110625113 (dolichol-phosphate mannosyltransferase subunit 1)
